D-Amino acid metabolism - Azotobacter chroococcum
KEGG pathway acx00470
Organism: Azotobacter chroococcum (Prokaryotes > Bacteria > other Gammaproteobacteria > Azotobacter)
Projected from a reference pathway through KEGG orthologs, so not all of it need apply to this organism.
Class: Metabolism > Metabolism of other amino acids

Reactions:
- 2,5-Dioxopentanoate => 2-Oxoglutarate. 2,5-Dioxopentanoate + NADP+ + H2O <=> 2-Oxoglutarate + NADPH + H+ (R00264, EC 1.2.1.26). Catalysed by 2,5-dioxopentanoate dehydrogenase: Achr_3120.
- L-Alanine <=> D-Alanine (R00401, EC 5.1.1.1). Catalysed by alanine racemase: alr (Achr_33460), dadX (Achr_37320).
- D-Alanine => D-Alanyl-D-alanine. ATP + 2 D-Alanine <=> ADP + Orthophosphate + D-Alanyl-D-alanine (R01150, EC 6.3.2.4). Catalysed by D-alanine-D-alanine ligase: ddl (Achr_29380).
- D-Glutamine => D-Glutamate. D-Glutamine + H2O <=> D-Glutamate + Ammonia (R01579, EC 3.5.1.38). Catalysed by glutamin-(asparagin-)ase: Achr_33940.
- D-Glutamate => UDP-N-acetylmuramoyl-L-alanyl-D-glutamate. ATP + UDP-N-acetylmuramoyl-L-alanine + D-Glutamate <=> ADP + Orthophosphate + UDP-N-acetylmuramoyl-L-alanyl-D-glutamate (R02783, EC 6.3.2.9). Catalysed by UDP-N-acetylmuramoylalanine--D-glutamate ligase: murD (Achr_29420).
- L-Glutamate <=> D-Glutamate (R00260, EC 5.1.1.3). Catalysed by glutamate racemase: murI (Achr_9040).
- D-Phenylalanine => Phenylpyruvate. D-Phenylalanine + H2O + Quinone <=> Phenylpyruvate + Ammonia + Hydroquinone (R01374, EC 1.4.5.1). Catalysed by D-amino-acid dehydrogenase: dadA (Achr_37340).
- LL-2,6-Diaminoheptanedioate <=> meso-2,6-Diaminoheptanedioate (R02735, EC 5.1.1.7). Catalysed by diaminopimelate epimerase: dapF (Achr_37040).
- meso-2,6-Diaminoheptanedioate => L-Lysine. meso-2,6-Diaminoheptanedioate <=> L-Lysine + CO2 (R00451, EC 4.1.1.20). Catalysed by diaminopimelate decarboxylase: Achr_32430, lysA (Achr_37030).
